Organism: Archaeoglobus profundus DSM 5631. Proteins placed by automatic annotation (unreviewed entries).

Sub-pathway: isopentenyl diphosphate from (R)-mevalonate
Step 1 of 3: mevalonate kinase (EC 2.7.1.36). Genes: mvk (Arcpr_0999, D2RD66)
  (R)-mevalonate + ATP = (R)-5-phosphomevalonate + ADP + H(+) [RHEA:17065]

Pathway: isopentenyl diphosphate biosynthesis via mevalonate pathway (isoprenoid biosynthesis) in Archaeoglobus profundus DSM 5631.
